Organism: Eragrostis curvula
Source: MapMan bin assignment (PLAZA 5.0)

Genes assigned to this bin (13):
EJB05_00091, EJB05_04776, EJB05_05247, EJB05_05255, EJB05_05256, EJB05_05258, EJB05_05259, EJB05_05266, EJB05_06331, EJB05_09154, EJB05_42245, EJB05_42961, EJB05_43151

MapMan bin: Nutrient uptake > metal homeostasis > iron > regulation > bHLH-IVa-class iron homeostasis regulator
Identifier: 25.4.2.1.7
Parent bin: Nutrient uptake > metal homeostasis > iron > regulation
